cholesterol biosynthesis (plants, early side-chain reductase)

Organism: Brachypodium distachyon
Source: BrachypodiumCyc table of 20230103 (computationally predicted pathway/genome database)

Steps:
1. cycloartenol + NADPH + H+ => 24(25)-dihydrocycloartenol + NADP+ (EC 1.3.1.72; RXN-4282)
   no enzyme is linked to this step in the database
2. 24(25)-dihydrocycloartenol + 6 ferrocytochrome b5 + 3 dioxygen + 5 H+ => (3β,9β)-4α-demethyl-4α-carboxy-9,19-cyclolanost-3-ol + 6 ferricytochrome b5 + 4 H2O (EC 1.14.18.9; RXN-20433)
   no enzyme is linked to this step in the database
3. (3β,9β)-4α-demethyl-4α-carboxy-9,19-cyclolanost-3-ol + NAD+ => 31-norcycloartanone + NADH + CO2 (EC 1.1.1.418; RXN-20434)
   no enzyme is linked to this step in the database
4. 31-norcycloartanone + NADPH + H+ => 31-norcycloartanol + NADP+ (EC 1.1.1.270; RXN-20435)
   no enzyme is linked to this step in the database
5. 31-norcycloartanol => 4α,14α-dimethyl-cholesta-8-enol (EC 5.5.1.9; RXN-20436)
   no enzyme is linked to this step in the database
6. 4α,14α-dimethyl-cholesta-8-enol + 3 dioxygen + 3 reduced [NADPH-hemoprotein reductase] => 4α-methyl-cholesta-8,14-dienol + formate + 4 H2O + 3 oxidized [NADPH-hemoprotein reductase] + H+ (EC 1.14.14.154; RXN-20438)
   no enzyme is linked to this step in the database
7. 4α-methyl-cholesta-8,14-dienol + NADPH + H+ => 4α-methyl-cholesta-8-enol + NADP+ (EC 1.3.1.70; RXN-20439)
   no enzyme is linked to this step in the database
8. 4α-methyl-cholesta-8-enol <=> 4α-methyl-5α-cholest-7-en-3β-ol (EC 5.3.3.5; RXN-4286)
   no enzyme is linked to this step in the database
9. 4α-methyl-5α-cholest-7-en-3β-ol + 6 ferrocytochrome b5 + 3 dioxygen + 5 H+ => 4α-carboxy-5α-cholest-7-en-3β-ol + 6 ferricytochrome b5 + 4 H2O (EC 1.14.18.M9; RXN-20440)
   no enzyme is linked to this step in the database
10. 4α-carboxy-5α-cholest-7-en-3β-ol + NAD+ => lathosterone + NADH + CO2 (EC 1.1.1.418; RXN-20441)
   no enzyme is linked to this step in the database
11. lathosterone + NADPH + H+ => lathosterol + NADP+ (EC 1.1.1.270; RXN-20442)
   no enzyme is linked to this step in the database
12. lathosterol + 2 ferrocytochrome b5 + dioxygen + 2 H+ => 7-dehydrocholesterol + 2 ferricytochrome b5 + 2 H2O (EC 1.14.19.20; 1.14.21.6-RXN)
   enzyme: Delta(7)-sterol 5(6)-desaturase, encoded by Bradi2g02297
13. 7-dehydrocholesterol + NADPH + H+ => cholesterol + NADP+ (EC 1.3.1.21; RXN66-323)
   enzyme: 7-dehydrocholesterol reductase, encoded by Bradi3g43120

Genes (2): Bradi2g02297, Bradi3g43120

Identifier: PWY18C3-1
Pathway class: Sterol Biosynthesis
Linked pathways: cycloartenol -> cycloartenol biosynthesis; cholesterol -> solasodine and soladulcidine biosynthesis
Expected taxonomic range: Viridiplantae
Expected taxonomic range: Viridiplantae
References: PMID 4207200, 10852933, 25556315, 11393511, 20935049, 11125077, 11519011, 12692338, 12226510, 23717318, 17157337, 16298403, 23788733, 22180624, 17090106, 23473422, 21902244, 26671544, 26276843, 8031136, 21147141, 26876023, 28005066, 25217510

Summary (from the reference record of this pathway):
Until recently the biosynthesis of cholesterol in plants was poorly understood and only a few enzymes involved in this pathway had been characterized [PMID 25217510]. On the other hand, this pathway has been elucidated in much more detail in animals (see for instance superpathway of cholesterol biosynthesis) [PMID 21902244]. Cholesterol has been found in plants at much lower concentrations than in animals, i.e. 1-2% of the total sterols but can accumulate to significant higher levels in Solanaceae. The more prominent sterols in plants, which have been investigated in more detail are the phytosterols (C24-alkylsterols), (see phytosterol biosynthesis (plants)). The observation that cholesterol level and steroidal glycoalkaloid biosynthesis in potato appeared to be connected confirmed previous results and laid the foundation to studies that implicated the involvement of cholesterol in the biosynthesis of steroidal glycoalkaloids [PMID 23473422]. Because of their adverse effects in human diet steroidal glycoalkaloids are considered a health threat [PMID 17090106], a fact which in view of the advantageous pharmaceutical properties of steroidal glycoalkaloids resulted in considerable efforts to elucidate the underlying pathways of cholesterol, α-tomatine in tomato (see solasodine and soladulcidine biosynthesis, α-tomatine biosynthesis) [PMID 22180624, 23788733] and α-chaconine and α-solanine in potato (see α-solanine/α-chaconine biosynthesis) [PMID 16298403, 17157337]. Furthermore, cholesterol is an important component of membranes and protective surface layers and gives rise to phytoecdysteroids [PMID 11393511, 25556315]. The finding that cholesterol is usually present in plants in only diminutive amounts but rises to significant higher levels in members of the Solaneceae family suggests that the biosynthesis of cholesterol in those species might be distinct from that of other plants. For instance, in Nicotiana benthamiana the level of cholesterol reaches up to 12% of the total sterols in this plant [PMID 26671544]. The cholesterol biosynthetic pathway is the gateway to various steroids and vitamins, e.g. vitamin D3 (see vitamin D3 biosynthesis) [PMID 23717318]. Metabolic intermediates such as cycloartenol and desmosterol are branching points that either give way to plant C-24 alkylsterols (see phytosterol biosynthesis (plants)) or cholesterol. That depends on the activity of basically two enzymes competing for those substrates, i.e. the sterol C-24 methyltransferase 1 which steers the flux of carbon towards C-24 alkylsterols and in doing so lowers cholesterol biosynthesis [PMID 10852933, 12226510, 12692338] and the sterol side chain reductase (SSR2) which has been shown to form respective precursor and cholesterol by reducing the side chain of cycloartenol and desmosterol [PMID 25217510]. Using the human 24-dehydrocholesterol reductase (DHCR24) [PMID 11519011] as probe and performing an blast against the potato unigene database [PMID 11125077] and the tomato database [PMID 20935049] resulted in the identification of cDNA's (SSR2s) which encoded sterol side chain reductases in potato and tomato able to carry out the reduction of cycloartenol to form cycloartanol and desmosterol to yield cholesterol, respectively [PMID 25217510]. The SSR2 cDNA of tomato was then used in a similar fashion to identify the entire set of cholesterogenesis genes in Solanum lycopersicum and Nicotiana benthamiana, and translating this information into the reaction sequence required for the biosynthesis of cholesterol in plants [PMID 28005066, 26876023]. It was found that the catalyzing proteins of this pathway often are promiscuous and are active in related pathways such as phytosterol biosynthesis (plants) as well. This is in accordance with the evolutionary 'patchwork' hypothesis, proposing that ancestral enzymes with low substrate specificity develop narrower specificities through duplication and diversification over time, which eventually result in the genesis of new pathways with enzymes of new catalytic properties [PMID 4207200, 26276843]. This is exemplified by the C4-demethylation complex formed by sterol methyl oxidases (SMO's), 3β-hydroxysteroid dehydrogenase/C4-decarboxylase (3βHSD), and 3-oxosteroid reductase (SDR) [PMID 8031136, 21902244, 21147141]. In the cholesterol biosynthesis (plants) the tomato and Nicotiana benthamiana SMO3 and 4 encoded proteins have been found to be specific for this pathway, whereas the SMO1 and 2 encoded proteins are catalyzing reactions in the phytosterol biosynthesis (plants). Since both groups of SMO's are in a multi-enzyme complex with the promiscuous 3βHSD and SDR encoded proteins, the specificity of the SMO's determines in what pathway, cholesterol biosynthesis (plants) or phytosterol biosynthesis (plants), those enzyme complexes operate [PMID 28005066, 26876023].
